Nucleotide Salvage Pathway in Desulfovibrio africanus str Walvis Bay
Subsystem of EMBL GEMs Desulfovibrio africanus str Walvis Bay, a genome-scale metabolic model of Desulfovibrio africanus str Walvis Bay. It holds 87 reactions and 53 genes.
The model file names no subsystems; reactions are grouped by the subsystem or pathway that their identifiers have in BiGG, VMH, KEGG or MetaCyc, so a group may be only a fragment of its pathway.

- AMP + ATP ⇌ 2 ADP in the cytosol. Adenylate kinase (EC 2.7.4.3), encoded by WP_014260760.1.
- AMP + GTP ⇌ ADP + GDP in the cytosol. Adentylate kinase (GTP) (EC 2.7.4.4), encoded by WP_014260760.1.
- ATP → CAMP + Diphosphate in the cytosol. Adenylate cyclase (EC 4.6.1.1), encoded by WP_014260764.1 or WP_014260779.1 or (WP_014258315.1 and WP_014260764.1).
- CAMP + H2O → AMP + H+ in the cytosol. 3',5'-cyclic-nucleotide phosphodiesterase (EC 3.1.4.53), encoded by WP_014259969.1.
- ATP + H+ + H2O → ITP + Ammonium in the cytosol. ATP amine hydrolysis (spontaneous) (EC 3.5.4.18), spontaneous (no gene).
- AMP + ITP ⇌ ADP + IDP in the cytosol. Adentylate kinase (ITP), encoded by WP_014260760.1.
- H2O + ITP → H+ + IDP + Phosphate in the cytosol. Nucleoside-triphosphatase (ITP) (EC 3.6.1.5), encoded by WP_014260224.1.
- H2O + ITP → H+ + IMP + Diphosphate in the cytosol. Nucleoside triphosphate pyrophosphorylase (itp) (EC 3.6.1.8), encoded by WP_014259682.1.
- H2O + IMP → Inosine + Phosphate in the cytosol. 5'-nucleotidase (IMP) (EC 3.1.3.5), encoded by WP_014260416.1.
- Inosine + Phosphate ⇌ Hypoxanthine + Alpha-D-Ribose 1-phosphate in the cytosol. Purine-nucleoside phosphorylase (Inosine) (EC 2.4.2.15), encoded by WP_014260305.1.
- H2O + Hypoxanthine + Nicotinamide adenine dinucleotide → H+ + Nicotinamide adenine dinucleotide - reduced + Xanthine in the cytosol. Hypoxanthine dehydrogenase (EC 1.17.1.4), encoded by WP_014259452.1 or WP_014260106.1.
- Phosphate + Xanthosine ⇌ Alpha-D-Ribose 1-phosphate + Xanthine in the cytosol. Purine-nucleoside phosphorylase (Xanthosine) (EC 2.4.2.1), encoded by WP_014260305.1.
- Adenosine + Phosphate ⇌ Adenine + Alpha-D-Ribose 1-phosphate in the cytosol. Purine-nucleoside phosphorylase (Adenosine) (EC 2.4.2.1), encoded by WP_014258413.1 or WP_014260305.1.
- Adenine + H+ + H2O → Hypoxanthine + Ammonium in the cytosol. Adenine deaminase (EC 3.5.4.2), encoded by WP_014258979.1.
- Hypoxanthine + 5-Phospho-alpha-D-ribose 1-diphosphate → IMP + Diphosphate in the cytosol. Hypoxanthine phosphoribosyltransferase (Hypoxanthine) (EC 2.4.2.8), encoded by WP_005988669.1 or WP_014260174.1.
- Deoxyinosine + Phosphate ⇌ 2-Deoxy-D-ribose 1-phosphate + Hypoxanthine in the cytosol. Purine-nucleoside phosphorylase (Deoxyinosine) (EC 2.4.2.4), encoded by WP_014260305.1.
- Deoxyuridine + Phosphate ⇌ 2-Deoxy-D-ribose 1-phosphate + Uracil in the cytosol. Deoxyuridine phosphorylase (EC 2.4.2.4), no gene assigned.
- Deoxyadenosine + Phosphate ⇌ 2-Deoxy-D-ribose 1-phosphate + Adenine in the cytosol. Purine-nucleoside phosphorylase (Deoxyadenosine) (EC 2.4.2.1), encoded by WP_014260305.1.
- Deoxyguanosine + Phosphate ⇌ 2-Deoxy-D-ribose 1-phosphate + Guanine in the cytosol. Purine-nucleoside phosphorylase (Deoxyguanosine) (EC 2.4.2.4), encoded by WP_014260305.1.
- Guanine + 5-Phospho-alpha-D-ribose 1-diphosphate → GMP + Diphosphate in the cytosol. Guanine phosphoribosyltransferase (EC 2.4.2.8), encoded by WP_005988669.1 or WP_014260174.1.
- ATP + GMP ⇌ ADP + GDP in the cytosol. Guanylate kinase (GMP:ATP) (EC 2.7.4.8), encoded by WP_014260189.1.
- GMP + H2O → Guanosine + Phosphate in the cytosol. 5'-nucleotidase (GMP) (EC 3.1.3.5), encoded by WP_014260416.1.
- Guanosine + Phosphate ⇌ Guanine + Alpha-D-Ribose 1-phosphate in the cytosol. Purine-nucleoside phosphorylase (Guanosine) (EC 2.4.2.15), encoded by WP_014260305.1.
- Phosphate + Uridine ⇌ Alpha-D-Ribose 1-phosphate + Uracil in the cytosol. Pyrimidine-nucleoside phosphorylase (uracil) (EC 2.4.2.3), no gene assigned.
- 5-Phospho-alpha-D-ribose 1-diphosphate + Uracil → Diphosphate + UMP in the cytosol. Uracil phosphoribosyltransferase (EC 2.4.2.9), encoded by WP_005985909.1 or WP_014260690.1.
- H2O + UMP → Phosphate + Uridine in the cytosol. 5'-nucleotidase (UMP) (EC 3.1.3.5), encoded by WP_014260416.1.
- ATP + UMP ⇌ ADP + UDP in the cytosol. UMP kinase (EC 2.7.4.4), encoded by WP_005982848.1 or WP_014260045.1.
- H2O + Nicotinamide adenine dinucleotide + Xanthine → H+ + Nicotinamide adenine dinucleotide - reduced + Urate in the cytosol. Xanthine dehydrogenase (EC 1.17.1.4), encoded by WP_014259452.1 or WP_014260106.1.
- 5-Phospho-alpha-D-ribose 1-diphosphate + Xanthine → Diphosphate + Xanthosine 5'-phosphate in the cytosol. Xanthine phosphoribosyltransferase (EC 2.4.2.8), encoded by WP_005988669.1.
- H2O + Xanthosine 5'-phosphate → Phosphate + Xanthosine in the cytosol. 5'-nucleotidase (XMP) (EC 3.1.3.5), encoded by WP_014260416.1.
- Cytosine + H+ + H2O → Ammonium + Uracil in the cytosol. Cytosine deaminase (EC 3.5.4.1), encoded by WP_014261107.1.
- ATP + CMP ⇌ ADP + CDP in the cytosol. Cytidylate kinase (CMP) (EC 2.7.4.25), encoded by WP_014260045.1.
- ATP + CDP ⇌ ADP + CTP in the cytosol. Nucleoside-diphosphate kinase (ATP:CDP) (EC 2.7.4.6), encoded by WP_014260213.1 or WP_014260760.1.
- CTP + H2O → CDP + H+ + Phosphate in the cytosol. Nucleoside-triphosphatase (CTP) (EC 3.6.1.5), encoded by WP_014260224.1.
- CDP + H+ + Phosphoenolpyruvate → CTP + Pyruvate in the cytosol. Pyruvate kinase(4) (EC 2.7.1.40), encoded by WP_014261570.1.
- CTP + H2O → CMP + H+ + Diphosphate in the cytosol. Nucleoside triphosphate pyrophosphorylase (ctp) (EC 3.6.1.8), encoded by WP_014258274.1 or WP_014260120.1.
- CTP + Reduced thioredoxin → DCTP + H2O + Oxidized thioredoxin in the cytosol. Ribonucleoside triphosphate reductase  CTP (EC 1.17.4.2), encoded by WP_014259554.1.
- ATP + DCDP ⇌ ADP + DCTP in the cytosol. Nucleoside-diphosphate kinase (ATP:dCDP) (EC 2.7.4.6), encoded by WP_014260213.1 or WP_014260760.1.
- DCTP + H2O → DCMP + H+ + Diphosphate in the cytosol. Nucleoside triphosphate pyrophosphorylase (dctp) (EC 3.6.1.65), encoded by WP_014258274.1 or WP_014260120.1.
- ATP + DCMP ⇌ ADP + DCDP in the cytosol. Cytidylate kinase (dCMP) (EC 2.7.4.25), encoded by WP_014260045.1.
- DCMP + H2O → Deoxycytidine + Phosphate in the cytosol. 5'-nucleotidase (dCMP) (EC 3.1.3.89), encoded by WP_014260416.1.
- CDP + Reduced thioredoxin → DCDP + H2O + Oxidized thioredoxin in the cytosol. Ribonucleoside-diphosphate reductase (CDP) (EC 1.17.4.1), encoded by WP_005983504.1 or WP_014258523.1 or WP_014259241.1.
- 2 GTP → 2 Diphosphate + Cyclic diguanosine monophosphate in the cytosol. Diguanylate cyclase, encoded by WP_014258364.1 or WP_014258406.1 or WP_014258510.1 or WP_014258905.1 or WP_014258975.1 or WP_014259070.1 or WP_014259254.1 or WP_014259550.1 or WP_014260086.1 or WP_014260215.1 or WP_014260257.1 or WP_014260315.1 or WP_014260342.1 or WP_014260513.1.
- GTP + 2 H2O → GMP + 2 H+ + 2 Phosphate in the cytosol. GTP diphosphohydrolase (EC 3.6.1.5), encoded by WP_014260451.1.
- GTP + H+ + H2O → Ammonium + XTP in the cytosol. GTP amine hydrolysis (spontaneous), spontaneous (no gene).
- H2O + XTP → H+ + Diphosphate + Xanthosine 5'-phosphate in the cytosol. Nucleoside triphosphate pyrophosphorylase (xtp) (EC 3.6.1.66), encoded by WP_014259682.1.
- H2O + 5-Phosphoguanylyl(3->5)guanosine → 2 GMP + H+ in the cytosol. Linear diguanylate phosphodiesterase, no gene assigned.
- H+ + Malonate semialdehyde + Nicotinamide adenine dinucleotide phosphate - reduced → 3-Hydroxypropanoate + Nicotinamide adenine dinucleotide phosphate in the cytosol. Malonic semialdehyde reductase (EC 1.1.1.298), encoded by WP_014259083.1.
- ATP + GDP ⇌ ADP + GTP in the cytosol. Nucleoside-diphosphate kinase (ATP:GDP) (EC 2.7.4.6), encoded by WP_014260213.1 or WP_014260760.1.
- ATP + UDP ⇌ ADP + UTP in the cytosol. Nucleoside-diphosphate kinase (ATP:UDP) (EC 2.7.4.6), encoded by WP_014260213.1 or WP_014260760.1.
- H2O + UTP → H+ + Diphosphate + UMP in the cytosol. Nucleoside triphosphate pyrophosphorylase (utp) (EC 3.6.1.8), encoded by WP_014260120.1.
- Reduced thioredoxin + UTP → DUTP + H2O + Oxidized thioredoxin in the cytosol. Ribonucleoside triphosphate reductase  UTP (EC 1.17.4.2), encoded by WP_014259554.1.
- DUTP + H2O → DUMP + H+ + Diphosphate in the cytosol. DUTP diphosphatase (EC 3.6.1.23), encoded by WP_014258385.1.
- DUMP + H2O → Deoxyuridine + Phosphate in the cytosol. 5'-nucleotidase (dUMP) (EC 3.1.3.89), encoded by WP_014260416.1.
- ATP + Deoxyuridine → ADP + DUMP + H+ in the cytosol. Deoxyuridine kinase (ATP:Deoxyuridine) (EC 2.7.1.21), encoded by WP_014258663.1.
- DUMP + 5,10-Methylenetetrahydrofolate → 7,8-Dihydrofolate + DTMP in the cytosol. Thymidylate synthase (EC 2.1.1.45), encoded by WP_014258251.1.
- ATP + DTMP ⇌ ADP + DTDP in the cytosol. DTMP kinase (EC 2.7.4.9), encoded by WP_014260411.1.
- ATP + DTDP ⇌ ADP + DTTP in the cytosol. Nucleoside-diphosphate kinase (ATP:dTDP) (EC 2.7.4.6), encoded by WP_014260213.1 or WP_014260760.1.
- DTTP + H2O → DTMP + H+ + Diphosphate in the cytosol. Nucleoside triphosphate pyrophosphorylase (dttp) (EC 3.6.1.19), encoded by WP_014260120.1.
- DTMP + H2O → Phosphate + Thymidine in the cytosol. 5'-nucleotidase (dTMP) (EC 3.1.3.89), encoded by WP_014260416.1.
- ATP + Thymidine → ADP + DTMP + H+ in the cytosol. Thymidine kinase (ATP:thymidine) (EC 2.7.1.21), encoded by WP_014258663.1.
- ATP + DUMP ⇌ ADP + DUDP in the cytosol. Uridylate kinase (dUMP) (EC 2.7.4.9), encoded by WP_005982848.1.
- ATP + DUDP ⇌ ADP + DUTP in the cytosol. Nucleoside-diphosphate kinase (ATP:dUDP) (EC 2.7.4.6), encoded by WP_014260213.1 or WP_014260760.1.
- ATP + H+ + Nicotinate D-ribonucleotide ⇌ Deamino-NAD+ + Diphosphate in the cytosol. Nicotinate-nucleotide adenylyltransferase (EC 2.7.7.18), encoded by WP_014258281.1.
- CMP + H2O → Cytidine + Phosphate in the cytosol. 5'-nucleotidase (CMP) (EC 3.1.3.91), encoded by WP_014260416.1.
- ATP + Cytidine → ADP + CMP + H+ in the cytosol. ATP:cytidine 5'-phosphotransferase (EC 2.7.1.48), no gene assigned.
- AMP + H2O → Adenosine + Phosphate in the cytosol. 5'-nucleotidase (AMP) (EC 3.1.3.5), encoded by WP_014260416.1.
- Adenosine + ATP → ADP + AMP + H+ in the cytosol. Adenosine kinase (EC 2.7.1.74), encoded by WP_014260760.1 or WP_014261654.1.
- GTP + H2O → GDP + H+ + Phosphate in the cytosol. Nucleoside-triphosphatase (GTP) (EC 3.6.5.6), encoded by WP_014260224.1.
- GTP + H2O → GMP + H+ + Diphosphate in the cytosol. Nucleoside triphosphate pyrophosphorylase (gtp) (EC 3.6.1.8), encoded by WP_014258274.1 or WP_014258455.1 or WP_014260120.1.
- ATP + H2O → AMP + H+ + Diphosphate in the cytosol. Nucleoside triphosphate pyrophosphorylase (atp) (EC 3.6.1.8), encoded by WP_014260120.1.
- H+ + Phosphoenolpyruvate + UDP → Pyruvate + UTP in the cytosol. Pyruvate kinase(2) (EC 2.7.1.40), encoded by WP_014261570.1.
- GDP + H+ + Phosphoenolpyruvate → GTP + Pyruvate in the cytosol. Pyruvate kinase(3) (EC 2.7.1.40), encoded by WP_014261570.1.
- ADP + Reduced thioredoxin → DADP + H2O + Oxidized thioredoxin in the cytosol. Ribonucleoside-diphosphate reductase (ADP) (EC 1.17.4.1), encoded by WP_005983504.1 or WP_014258523.1 or WP_014259241.1.
- ATP + DAMP ⇌ ADP + DADP in the cytosol. Deoxyadenylate kinase (EC 2.7.4.3), encoded by WP_014260760.1 or WP_014261070.1.
- ATP + DADP ⇌ ADP + DATP in the cytosol. Nucleoside-diphosphate kinase (ATP:dADP) (EC 2.7.4.6), encoded by WP_014260213.1 or WP_014260760.1.
- DATP + H2O → DAMP + H+ + Diphosphate in the cytosol. Nucleoside triphosphate pyrophosphorylase (datp) (EC 3.6.1.19), encoded by WP_014260120.1.
- DAMP + H2O → Deoxyadenosine + Phosphate in the cytosol. 5'-nucleotidase (dAMP) (EC 3.1.3.89), encoded by WP_014260416.1.
- Deoxyadenosine + H+ + H2O → Deoxyinosine + Ammonium in the cytosol. Deoxyadenosine deaminase (EC 3.5.4.4), no gene assigned.
- GDP + Reduced thioredoxin → DGDP + H2O + Oxidized thioredoxin in the cytosol. Ribonucleoside-diphosphate reductase (GDP) (EC 1.17.4.1), encoded by WP_005983504.1 or WP_014258523.1 or WP_014259241.1.
- ATP + DGMP ⇌ ADP + DGDP in the cytosol. Deoxyguanylate kinase (dGMP:ATP) (EC 2.7.4.8), encoded by WP_014260189.1.
- ATP + DGDP ⇌ ADP + DGTP in the cytosol. Nucleoside-diphosphate kinase (ATP:dGDP) (EC 2.7.4.6), encoded by WP_014260213.1 or WP_014260760.1.
- DGTP + H2O → DGMP + H+ + Diphosphate in the cytosol. Nucleoside triphosphate pyrophosphorylase (dgtp) (EC 3.6.1.19), encoded by WP_014258274.1 or WP_014258455.1 or WP_014260120.1.
- DGMP + H2O → Deoxyguanosine + Phosphate in the cytosol. 5'-nucleotidase (dGMP) (EC 3.1.3.89), encoded by WP_014260416.1.
- Reduced thioredoxin + UDP → DUDP + H2O + Oxidized thioredoxin in the cytosol. Ribonucleoside-diphosphate reductase (UDP) (EC 1.17.4.1), encoded by WP_005983504.1 or WP_014258523.1 or WP_014259241.1.
- ATP + Reduced thioredoxin → DATP + H2O + Oxidized thioredoxin in the cytosol. Ribonucleoside triphosphate reductase  ATP (EC 1.17.4.2), encoded by WP_014259554.1.
- GTP + Reduced thioredoxin → DGTP + H2O + Oxidized thioredoxin in the cytosol. Ribonucleoside triphosphate reductase  GTP (EC 1.17.4.2), encoded by WP_014259554.1.